Pathway: Pantothenate and CoA biosynthesis - Megasphaera stantonii
KEGG pathway meg00770
Organism: Megasphaera stantonii (Prokaryotes > Bacteria > other Bacillota > Megasphaera)
Derived from the reference map by orthology, which does not show that the pathway is active here.
Class: Metabolism > Metabolism of cofactors and vitamins

Coenzyme A biosynthesis, pantothenate => CoA (module M00120, complete in this genome)
1) Pantothenate => D-4'-Phosphopantothenate. ATP + Pantothenate <=> ADP + D-4'-Phosphopantothenate (R03018, EC 2.7.1.33). Catalysed by type III pantothenate kinase: DKB62_09480.
2) D-4'-Phosphopantothenate => (R)-4'-Phosphopantothenoyl-L-cysteine. CTP + D-4'-Phosphopantothenate + L-Cysteine <=> CMP + Diphosphate + (R)-4'-Phosphopantothenoyl-L-cysteine (R04231, EC 6.3.2.5). Catalysed by phosphopantothenoylcysteine decarboxylase / phosphopantothenate---cysteine ligase: coaBC (DKB62_00370).
3) (R)-4'-Phosphopantothenoyl-L-cysteine => Pantetheine 4'-phosphate. (R)-4'-Phosphopantothenoyl-L-cysteine <=> Pantetheine 4'-phosphate + CO2 (R03269, EC 4.1.1.36). Catalysed by phosphopantothenoylcysteine decarboxylase / phosphopantothenate---cysteine ligase: coaBC.
4) Pantetheine 4'-phosphate <=> Dephospho-CoA. ATP + Pantetheine 4'-phosphate <=> Diphosphate + Dephospho-CoA (R03035, EC 2.7.7.3). Catalysed by pantetheine-phosphate adenylyltransferase: DKB62_08900.
5) Dephospho-CoA => CoA. ATP + Dephospho-CoA <=> ADP + CoA (R00130, EC 2.7.1.24). Catalysed by dephospho-CoA kinase: DKB62_10770.

Pantothenate biosynthesis, valine/L-aspartate => pantothenate (module M00119, partly present)
1) L-Valine <=> 3-Methyl-2-oxobutanoic acid. Reaction R01214. No gene is listed for this step.
2) 3-Methyl-2-oxobutanoic acid => 2-Dehydropantoate. 5,10-Methylenetetrahydrofolate + 3-Methyl-2-oxobutanoic acid + H2O <=> Tetrahydrofolate + 2-Dehydropantoate (R01226, EC 2.1.2.11). Catalysed by 3-methyl-2-oxobutanoate hydroxymethyltransferase: panB (DKB62_05825).
3) 2-Dehydropantoate <=> (R)-Pantoate. (R)-Pantoate + NADP+ <=> 2-Dehydropantoate + NADPH + H+ (R02472, EC 1.1.1.169). Catalysed by 2-dehydropantoate 2-reductase: DKB62_04035, DKB62_04040.
4) New starting compound: L-Aspartate => beta-Alanine. L-Aspartate <=> beta-Alanine + CO2 (R00489, EC 4.1.1.11). Catalysed by aspartate 1-decarboxylase: DKB62_06850.
5) (R)-Pantoate + beta-Alanine => Pantothenate. ATP + (R)-Pantoate + beta-Alanine <=> AMP + Diphosphate + Pantothenate (R02473, EC 6.3.2.1). Catalysed by pantoate--beta-alanine ligase: DKB62_06845.

Further reactions
* 3-Aminopropanal => beta-Alanine. 3-Aminopropanal + NAD+ + H2O <=> beta-Alanine + NADH + H+ (R00904, EC 1.2.1.3). Catalysed by aldehyde dehydrogenase (NAD+): DKB62_02315.
* CoA + Apo-[acyl-carrier protein] => Acyl-carrier protein + Adenosine 3',5'-bisphosphate. CoA + Apo-[acyl-carrier protein] <=> Adenosine 3',5'-bisphosphate + Acyl-carrier protein (R01625, EC 2.7.8.7). Catalysed by holo-[acyl-carrier protein] synthase: acpS (DKB62_12210).
* Pyruvate => (S)-2-Acetolactate. (S)-2-Acetolactate + CO2 <=> 2 Pyruvate (R00226, EC 2.2.1.6). Catalysed by acetolactate synthase I/II/III large subunit: DKB62_02235, ilvB (DKB62_05445); acetolactate synthase I/III small subunit: DKB62_05440.
* (S)-2-Acetolactate => (R)-2,3-Dihydroxy-3-methylbutanoate. (R)-2,3-Dihydroxy-3-methylbutanoate + NADP+ <=> (S)-2-Acetolactate + NADPH + H+ (R04439, EC 1.1.1.86). Catalysed by ketol-acid reductoisomerase: DKB62_05450.
* (R)-2,3-Dihydroxy-3-methylbutanoate => 3-Methyl-2-oxobutanoic acid. (R)-2,3-Dihydroxy-3-methylbutanoate <=> 3-Methyl-2-oxobutanoic acid + H2O (R04441, EC 4.2.1.9). Catalysed by dihydroxy-acid dehydratase: ilvD (DKB62_02205), ilvD (DKB62_05435), ilvD (DKB62_02805).
* Pantetheine => Pantetheine 4'-phosphate. ATP + Pantetheine <=> ADP + Pantetheine 4'-phosphate (R02971, EC 2.7.1.33). Catalysed by type III pantothenate kinase: DKB62_09480.
* N-((R)-Pantothenoyl)-L-cysteine => (R)-4'-Phosphopantothenoyl-L-cysteine. ATP + N-((R)-Pantothenoyl)-L-cysteine <=> ADP + (R)-4'-Phosphopantothenoyl-L-cysteine (R04391, EC 2.7.1.33). Catalysed by type III pantothenate kinase: DKB62_09480.

Modules complete in this genome
* Coenzyme A biosynthesis, pantothenate => CoA (M00120)
